A KEGG organism pathway
Organism: Pseudosulfitobacter sp. DSM 107133
Projected from a reference pathway through KEGG orthologs, so not all of it need apply to this organism.
Only part of this genome's gene assignments is listed here.

Reactions:
  Urea => CO2. Urea + H2O <=> CO2 + 2 Ammonia (R00131, EC 3.5.1.5). Catalysed by urease subunit alpha: ureC1 (DSM107133_00983); urease subunit gamma: ureA1 (DSM107133_00988).
  Urea => HCO3-. Urea + 2 H2O <=> HCO3- + 2 Ammonia (R13420, EC 3.5.1.5). Catalysed by urease subunit alpha: ureC1; urease subunit gamma: ureA1.

This pathway is Atrazine degradation - Pseudosulfitobacter sp. DSM 107133.
KEGG pathway psdm00791
Class: Metabolism > Xenobiotics biodegradation and metabolism
